MapMan bin: External stimuli response > pathogen > pattern-triggered immunity (PTI) network > bacterial elicitor response > protein kinase (PCRK)
Species: Oryza sativa ssp. indica
Database: MapMan bin assignment (PLAZA 5.0)
Identifier: 26.9.1.1.3
Parent bin: External stimuli response > pathogen > pattern-triggered immunity (PTI) network > bacterial elicitor response

Genes assigned to this bin (2):
- OsR498G0205018400.01
- OsR498G1018800400.01
